A pathway in Rattus norvegicus.

How the pathway is wired:
- Contractile agonist leads to Contractile receptor
- Contractile receptor leads to (Plcb1, Plcb2, Plcb3, Plcb4)
- Contractile receptor leads to [Calcium sensitization pathway]
- (Plcb1, Plcb2, Plcb3, Plcb4) leads to IP3
- IP3 leads to [Calcium dependent pathway]
- [Calcium sensitization pathway] leads to (Myl1, Myl2, Myl3, Myl4)
- (Myl1, Myl2, Myl3, Myl4) leads to (Myl1 {P}, Myl2 {P}, Myl3 {P}, Myl4 {P})
- (Myl1 {P}, Myl2 {P}, Myl3 {P}, Myl4 {P}) leads to (Myl1, Myl2, Myl3, Myl4) (promoted by [Calcium dependent pathway])
- (Myl1 {P}, Myl2 {P}, Myl3 {P}, Myl4 {P}) leads to Bronchoconstriction
- Albuterol leads to Adrb2
- Adrb2 binds Gnas
- Gnas leads to ATP
- ATP leads to cAMP
- cAMP leads to PRKACA:Prkacb:Prkar1a:Prkar1b complex
- cAMP leads to Prkar1b:Prkaca:Prkacb:Prkar2a complex
- PRKACA:Prkacb:Prkar1a:Prkar1b complex inhibits [Calcium sensitization pathway]
- PRKACA:Prkacb:Prkar1a:Prkar1b complex leads to Creb1
- PRKACA:Prkacb:Prkar1a:Prkar1b complex inhibits Bronchoconstriction
- Creb1 leads to (Creb1, GRE)
- Creb1 leads to Creb1 [nucleus]
- Prkar1b:Prkaca:Prkacb:Prkar2a complex inhibits [Calcium sensitization pathway]
- Prkar1b:Prkaca:Prkacb:Prkar2a complex leads to Creb1
- Prkar1b:Prkaca:Prkacb:Prkar2a complex inhibits Bronchoconstriction
- Budesonide leads to Nr3c1
- Nr3c1 leads to GRE [nucleus]
- (Adcy1, Adcy2, Adcy3, Adcy4, Adcy5, Adcy6, Adcy7, Adcy8, Adcy9) binds Gnas

Members (26): Adrb2, Myl1, Myl2, Myl3, Myl4, Plcb1, Plcb2, Adcy1, Nr3c1, Creb1, Adcy2, Adcy3, Adcy4, Adcy5, Adcy6, Adcy7, Adcy8, Adcy9, Prkaca, Prkacb, Prkar1a, Prkar1b, Prkar2a, Plcb3, Plcb4, Gnas

Compounds: cAMP (CHEBI:17489), Contractile agonist, Albuterol (CHEBI:2549), Budesonide (CHEBI:3207), IP3, ATP (CHEBI:15422)

Pathway name: Albuterol and budesonide therapy for asthma
Organism: Rattus norvegicus. WikiPathways WP5503.
This pathway was inferred from Homo sapiens pathway WP5503.gpml (WP5503_r140862) with a 94.0% conversion rate.
Classified as: asthma pathway; bronchial smooth muscle cell; asthma; drug pathway

"A model for the molecular synergy between β2-agonists and GCs in modulating airway inflammation and bronchoconstriction in asthma. Glucocorticoids mediate their cellular responses by activating cytosolic GRα or mGR. The genomic effects of GCs modulate gene expression, which can typically take hours to occur. In contrast, GCs can also have nongenomic effects, which occur immediately or within minutes. GCs can also enhance cAMP generation induced by β2-agonists that can then inhibit a variety of procontractile signaling events to reverse bronchoconstriction."  From Figure 1 in https://www.sciencedirect.com/science/article/pii/S2213219824001454.

Linked pathways: Calcium sensitization pathway; Calcium dependent pathway
Diagram labels: Adenylate cyclase; Membrane-associated glucocorticoid receptor (mGR); Phospholipase C-beta; Airway smooth muscle cell; Glucocorticoid receptor alpha (Gra); PKA; PKA type I; Myosin light chain (MLC); Glucocorticoid response element; Mainly in cytosol; PKA type II; Nucleus; Mainly bound to membranes and microtubules
References:
- Panettieri RA Jr et al. (2024) The Use of Albuterol/Budesonide as Reliever Therapy to Reduce Asthma Exacerbations. J Allergy Clin Immunol Pract. PMID 38316182